S-adenosyl-L-methionine biosynthesis in Flavobacterium petrolei

Class: Amino-acid biosynthesis. Proteins placed by automatic annotation (unreviewed entries).

Sub-pathway: S-adenosyl-L-methionine from L-methionine
Step 1 of 1: methionine adenosyltransferase (EC 2.5.1.6). Genes: metK (DR871_006185, A0A482U1L5)
  L-methionine + ATP + H2O = S-adenosyl-L-methionine + phosphate + diphosphate [RHEA:21080]
